Clusters of the STRING functional association network
Organism: Daphnia magna

BMP binding: APZ42_012242, APZ42_015016, APZ42_014838, APZ42_013154, APZ42_028433
Mixed, incl. Zinc finger, CCHC-type, and Reverse transcriptase/retrotransposon-derived protein, RNase H-like domain: APZ42_012946, APZ42_009986, APZ42_033934, APZ42_031394, APZ42_029750
Mostly uncharacterized, incl. SCAMP family, and Translin family: APZ42_017992, APZ42_016306, APZ42_014129, APZ42_020420, APZ42_011010, APZ42_023498, APZ42_033297, APZ42_017884, EOG090X06TU, APZ42_015386, APZ42_014912, APZ42_033981, APZ42_032907, APZ42_031917, APZ42_027430, APZ42_020925, APZ42_019817, APZ42_019442, APZ42_017870, APZ42_017996, APZ42_016763
Mixed, incl. SCAMP family, and Hyperosmotic response: APZ42_017992, APZ42_014129, APZ42_020420, APZ42_023498, APZ42_033297, APZ42_015386, APZ42_014912, APZ42_033981, APZ42_031917, APZ42_027430, APZ42_019442, APZ42_017996, APZ42_016763
Mixed, incl. SCAMP family, and Hyperosmotic response: APZ42_014129, APZ42_033297, APZ42_031917, APZ42_019442, APZ42_017996
Mixed, incl. SCAMP family, and Protein tyrosine kinase activator activity: APZ42_017992, APZ42_020420, APZ42_023498, APZ42_014912, APZ42_033981
Mixed, incl. Lysin motif, and Viral translation: APZ42_016306, EOG090X06TU, APZ42_032907, APZ42_019817, APZ42_017870
Mixed, incl. Glycosyl hydrolase family 85 , and Domain present in cyclins, TFIIB and Retinoblastoma: APZ42_017077, APZ42_022752, APZ42_018191, APZ42_021810, APZ42_028642, APZ42_024125, APZ42_013314, APZ42_007706, APZ42_032473, APZ42_031535, APZ42_029178, APZ42_027883, APZ42_026625, APZ42_023675, APZ42_019867, APZ42_018599, EOG090X0DK6
Mixed, incl. PITH domain, and Cyclin-dependent protein kinase activity: APZ42_018191, APZ42_013314, APZ42_031535, APZ42_029178, APZ42_026625, APZ42_019867, APZ42_018599
Mixed, incl. Glycosyl hydrolase family 85 , and Saf4/Yju2 protein: APZ42_017077, APZ42_022752, APZ42_028642, APZ42_007706, APZ42_032473, APZ42_027883, EOG090X0DK6
Mixed, incl. Peptide cross-linking, and N-acetylglucosamine 6-O-sulfotransferase activity: APZ42_018777, APZ42_016411, APZ42_013943, APZ42_013946, APZ42_011550, APZ42_030655, APZ42_026261, APZ42_016468, APZ42_006114, APZ42_026889, APZ42_031860, APZ42_025248, APZ42_014345, APZ42_013786, APZ42_013588, APZ42_013065, APZ42_012636, APZ42_012569, APZ42_010920, APZ42_008467, APZ42_008390, APZ42_006861, APZ42_006142, APZ42_005187, APZ42_003863, APZ42_003522, APZ42_001387, APZ42_034496, APZ42_034406, APZ42_034031, APZ42_033832, APZ42_033328, APZ42_033032, APZ42_032278, APZ42_031642, APZ42_031578, APZ42_031437, APZ42_031279, APZ42_030564, APZ42_030432, APZ42_029864, APZ42_029636, APZ42_028994, APZ42_028890, APZ42_028643, APZ42_026785, APZ42_026061, APZ42_026023, APZ42_025610, APZ42_025370, APZ42_022157, APZ42_021321, APZ42_020908, APZ42_020910, APZ42_020098, APZ42_019155, APZ42_017144, APZ42_016421
Mixed, incl. Peptide cross-linking, and N-acetylglucosamine 6-O-sulfotransferase activity: APZ42_018777, APZ42_016411, APZ42_013943, APZ42_013946, APZ42_011550, APZ42_030655, APZ42_026261, APZ42_016468, APZ42_006114, APZ42_026889, APZ42_031860, APZ42_014345, APZ42_013786, APZ42_013588, APZ42_013065, APZ42_012636, APZ42_010920, APZ42_008390, APZ42_006861, APZ42_006142, APZ42_005187, APZ42_001387, APZ42_034496, APZ42_034406, APZ42_034031, APZ42_033832, APZ42_033328, APZ42_033032, APZ42_032278, APZ42_031642, APZ42_031578, APZ42_031437, APZ42_031279, APZ42_030564, APZ42_030432, APZ42_029864, APZ42_029636, APZ42_028994, APZ42_028890, APZ42_028643, APZ42_026785, APZ42_026061, APZ42_026023, APZ42_025610, APZ42_025370, APZ42_022157, APZ42_021321, APZ42_020908, APZ42_020910, APZ42_020098, APZ42_019155, APZ42_017144, APZ42_016421
Mixed, incl. Peptide cross-linking, and N-acetylglucosamine 6-O-sulfotransferase activity: APZ42_018777, APZ42_016411, APZ42_013943, APZ42_013946, APZ42_011550, APZ42_030655, APZ42_026261, APZ42_016468, APZ42_006114, APZ42_026889, APZ42_031860, APZ42_014345, APZ42_013786, APZ42_013588, APZ42_013065, APZ42_012636, APZ42_010920, APZ42_008390, APZ42_006861, APZ42_006142, APZ42_005187, APZ42_001387, APZ42_034496, APZ42_034406, APZ42_034031, APZ42_033832, APZ42_033328, APZ42_031642, APZ42_031578, APZ42_031437, APZ42_031279, APZ42_030564, APZ42_029636, APZ42_028994, APZ42_028890, APZ42_028643, APZ42_026785, APZ42_026061, APZ42_025610, APZ42_025370, APZ42_022157, APZ42_021321, APZ42_020908, APZ42_020910, APZ42_020098, APZ42_019155, APZ42_017144, APZ42_016421
Mixed, incl. Peptide cross-linking, and N-acetylglucosamine 6-O-sulfotransferase activity: APZ42_018777, APZ42_016411, APZ42_013943, APZ42_013946, APZ42_011550, APZ42_026261, APZ42_016468, APZ42_006114, APZ42_026889, APZ42_031860, APZ42_014345, APZ42_013786, APZ42_013588, APZ42_013065, APZ42_012636, APZ42_010920, APZ42_008390, APZ42_006861, APZ42_006142, APZ42_005187, APZ42_001387, APZ42_034496, APZ42_034406, APZ42_034031, APZ42_033832, APZ42_031642, APZ42_031578, APZ42_030564, APZ42_029636, APZ42_028994, APZ42_028890, APZ42_028643, APZ42_026785, APZ42_026061, APZ42_025610, APZ42_025370, APZ42_022157, APZ42_020908, APZ42_020910, APZ42_020098, APZ42_019155, APZ42_017144, APZ42_016421
Mixed, incl. Peptide cross-linking, and N-acetylglucosamine 6-O-sulfotransferase activity: APZ42_018777, APZ42_016411, APZ42_013943, APZ42_013946, APZ42_011550, APZ42_026261, APZ42_016468, APZ42_006114, APZ42_026889, APZ42_031860, APZ42_014345, APZ42_013786, APZ42_013588, APZ42_013065, APZ42_012636, APZ42_010920, APZ42_008390, APZ42_006142, APZ42_005187, APZ42_001387, APZ42_034406, APZ42_034031, APZ42_033832, APZ42_031642, APZ42_031578, APZ42_030564, APZ42_029636, APZ42_028890, APZ42_028643, APZ42_026785, APZ42_026061, APZ42_022157, APZ42_020908, APZ42_020910, APZ42_020098, APZ42_019155, APZ42_017144, APZ42_016421
Mixed, incl. Peptide cross-linking, and N-acetylglucosamine 6-O-sulfotransferase activity: APZ42_018777, APZ42_016411, APZ42_013943, APZ42_013946, APZ42_011550, APZ42_026261, APZ42_016468, APZ42_026889, APZ42_031860, APZ42_014345, APZ42_013588, APZ42_013065, APZ42_010920, APZ42_008390, APZ42_006142, APZ42_001387, APZ42_034406, APZ42_033832, APZ42_031642, APZ42_031578, APZ42_030564, APZ42_029636, APZ42_028890, APZ42_028643, APZ42_026785, APZ42_026061, APZ42_022157, APZ42_020908, APZ42_020910, APZ42_020098, APZ42_019155, APZ42_017144, APZ42_016421
Mixed, incl. Peptide cross-linking, and N-acetylglucosamine 6-O-sulfotransferase activity: APZ42_018777, APZ42_016411, APZ42_013943, APZ42_013946, APZ42_016468, APZ42_026889, APZ42_013588, APZ42_010920, APZ42_008390, APZ42_034406, APZ42_033832, APZ42_031642, APZ42_031578, APZ42_030564, APZ42_028890, APZ42_028643, APZ42_026785, APZ42_026061, APZ42_022157, APZ42_020908, APZ42_020910, APZ42_020098, APZ42_019155, APZ42_017144, APZ42_016421
Peptide cross-linking, and N-acetylglucosamine 6-O-sulfotransferase activity: APZ42_018777, APZ42_016411, APZ42_013943, APZ42_013946, APZ42_016468, APZ42_026889, APZ42_013588, APZ42_034406, APZ42_033832, APZ42_031578, APZ42_028643, APZ42_026061, APZ42_022157, APZ42_020908, APZ42_020910, APZ42_020098, APZ42_017144, APZ42_016421
Response to ammonium ion, and Peptide cross-linking: APZ42_018777, APZ42_013943, APZ42_013946, APZ42_013588, APZ42_034406, APZ42_031578, APZ42_026061, APZ42_020910
N-acetylglucosamine 6-O-sulfotransferase activity: APZ42_016411, APZ42_028643, APZ42_020098, APZ42_017144, APZ42_016421
Mixed, incl. BESS motif, and Intestinal stem cell homeostasis: APZ42_010920, APZ42_008390, APZ42_030564, APZ42_028890, APZ42_026785
Mixed, incl. Repulsive guidance molecule, and Netrin-activated signaling pathway: APZ42_014297, APZ42_028633, APZ42_028432, APZ42_024461, APZ42_024428, APZ42_024256, APZ42_023270, APZ42_021286, APZ42_021232, APZ42_018358
Mixed, incl. Azole transmembrane transport, and Alpha-tubulin binding: APZ42_011550, APZ42_026261, APZ42_031860, APZ42_014345, APZ42_006142
SUMOylation of chromatin organization proteins: APZ42_026666, APZ42_007235, APZ42_032962, APZ42_015590, APZ42_009871, APZ42_009737, APZ42_004206, APZ42_000200, APZ42_031557, APZ42_028993, APZ42_025826, APZ42_025609, APZ42_025419, APZ42_025072, APZ42_024976
Repulsive guidance molecule, and Caspase activation via extrinsic apoptotic signalling pathway: APZ42_028432, APZ42_024461, APZ42_024428, APZ42_021286, APZ42_021232
SUMOylation of chromatin organization proteins: APZ42_032962, APZ42_015590, APZ42_009871, APZ42_004206, APZ42_000200, APZ42_031557, APZ42_028993, APZ42_025609, APZ42_025419, APZ42_024976
SUMO is transferred from E1 to E2 (UBE2I, UBC9), and SUMOylation of chromatin organization proteins: APZ42_015590, APZ42_009871, APZ42_004206, APZ42_025609, APZ42_024976
Mixed, incl. Carbonate dehydratase activity, and Multifunctional anion exchangers: APZ42_024639, APZ42_030534, APZ42_015076, APZ42_020032, APZ42_019373, APZ42_030381, APZ42_014910, APZ42_013133, APZ42_015172, APZ42_019782, APZ42_015075, APZ42_015080, APZ42_008345, APZ42_022298, APZ42_017129, APZ42_022147, APZ42_018205, APZ42_028098, APZ42_013146, APZ42_022294, APZ42_032300, APZ42_022306, APZ42_022385, APZ42_020006, APZ42_027046, APZ42_025709, APZ42_015120, APZ42_013328, APZ42_013112, APZ42_012866, APZ42_012395, APZ42_012390, APZ42_011940, APZ42_011194, APZ42_011193, APZ42_002490, APZ42_001252, APZ42_031428, APZ42_031246, APZ42_030786, APZ42_030559, APZ42_030259, APZ42_027372, APZ42_027044, APZ42_026242, APZ42_024928, APZ42_023809, APZ42_023338, APZ42_022293, APZ42_022276, APZ42_022534, APZ42_022519, APZ42_020800, APZ42_019725, APZ42_020033, APZ42_019654, APZ42_016747, APZ42_016754, APZ42_026535
Mixed, incl. Carbonate dehydratase activity, and Multifunctional anion exchangers: APZ42_024639, APZ42_030534, APZ42_015076, APZ42_019373, APZ42_030381, APZ42_014910, APZ42_013133, APZ42_019782, APZ42_015075, APZ42_015080, APZ42_008345, APZ42_022298, APZ42_017129, APZ42_022147, APZ42_018205, APZ42_028098, APZ42_013146, APZ42_022294, APZ42_032300, APZ42_022306, APZ42_022385, APZ42_020006, APZ42_027046, APZ42_025709, APZ42_015120, APZ42_013328, APZ42_012866, APZ42_012395, APZ42_012390, APZ42_011940, APZ42_011194, APZ42_011193, APZ42_002490, APZ42_001252, APZ42_031428, APZ42_030786, APZ42_030559, APZ42_030259, APZ42_027372, APZ42_027044, APZ42_026242, APZ42_024928, APZ42_023809, APZ42_023338, APZ42_022293, APZ42_022276, APZ42_022534, APZ42_022519, APZ42_020800, APZ42_019725, APZ42_019654, APZ42_016747, APZ42_026535
Mixed, incl. Carbonate dehydratase activity, and Multifunctional anion exchangers: APZ42_024639, APZ42_030534, APZ42_015076, APZ42_019373, APZ42_030381, APZ42_014910, APZ42_013133, APZ42_019782, APZ42_015075, APZ42_015080, APZ42_008345, APZ42_022298, APZ42_017129, APZ42_022147, APZ42_018205, APZ42_028098, APZ42_013146, APZ42_022294, APZ42_032300, APZ42_022306, APZ42_022385, APZ42_020006, APZ42_027046, APZ42_025709, APZ42_013328, APZ42_012866, APZ42_011940, APZ42_011194, APZ42_011193, APZ42_001252, APZ42_031428, APZ42_030786, APZ42_030559, APZ42_030259, APZ42_027372, APZ42_027044, APZ42_024928, APZ42_023809, APZ42_023338, APZ42_022293, APZ42_022276, APZ42_022534, APZ42_022519, APZ42_020800, APZ42_019725, APZ42_019654, APZ42_016747, APZ42_026535
Carbonate dehydratase activity, and Multifunctional anion exchangers: APZ42_024639, APZ42_015076, APZ42_030381, APZ42_014910, APZ42_013133, APZ42_019782, APZ42_015075, APZ42_015080, APZ42_022298, APZ42_017129, APZ42_022147, APZ42_018205, APZ42_022294, APZ42_022385, APZ42_020006, APZ42_027046, APZ42_025709, APZ42_013328, APZ42_012866, APZ42_011194, APZ42_011193, APZ42_001252, APZ42_030786, APZ42_030559, APZ42_030259, APZ42_027044, APZ42_023338, APZ42_022293, APZ42_022276, APZ42_022534, APZ42_022519, APZ42_020800, APZ42_016747
Multifunctional anion exchangers, and Carbonate dehydratase activity: APZ42_015076, APZ42_030381, APZ42_014910, APZ42_013133, APZ42_019782, APZ42_015075, APZ42_015080, APZ42_022298, APZ42_017129, APZ42_022147, APZ42_022385, APZ42_020006, APZ42_027046, APZ42_025709, APZ42_013328, APZ42_011194, APZ42_011193, APZ42_001252, APZ42_030786, APZ42_030559, APZ42_030259, APZ42_027044, APZ42_023338, APZ42_022534, APZ42_022519, APZ42_020800, APZ42_016747
Multifunctional anion exchangers, and Carbonate dehydratase activity: APZ42_015076, APZ42_014910, APZ42_019782, APZ42_015075, APZ42_015080, APZ42_022298, APZ42_017129, APZ42_022147, APZ42_022385, APZ42_027046, APZ42_025709, APZ42_013328, APZ42_011194, APZ42_011193, APZ42_001252, APZ42_030559, APZ42_030259, APZ42_027044, APZ42_023338, APZ42_022534, APZ42_022519, APZ42_020800
Multifunctional anion exchangers, and Carbonic anhydrase, alpha-class: APZ42_014910, APZ42_019782, APZ42_015075, APZ42_015080, APZ42_022298, APZ42_022147, APZ42_022385, APZ42_025709, APZ42_013328, APZ42_011193, APZ42_001252, APZ42_030559, APZ42_030259, APZ42_027044, APZ42_022534, APZ42_022519, APZ42_020800
Reversible hydration of carbon dioxide, and Multifunctional anion exchangers: APZ42_014910, APZ42_019782, APZ42_015075, APZ42_015080, APZ42_022147, APZ42_022385, APZ42_011193, APZ42_001252, APZ42_030259, APZ42_022534, APZ42_022519, APZ42_020800
Carbonic anhydrase, alpha-class, and STAS domain: APZ42_019782, APZ42_015080, APZ42_022385, APZ42_011193, APZ42_022519
Bicarbonate transport, and Reversible hydration of carbon dioxide: APZ42_014910, APZ42_015075, APZ42_022147, APZ42_030259, APZ42_020800
Phosphoenolpyruvate-dependent sugar phosphotransferase system, EIIA 2, and Multifunctional anion exchangers: APZ42_022298, APZ42_025709, APZ42_013328, APZ42_030559, APZ42_027044
Mixed, incl. Calcium-dependent cysteine-type endopeptidase activity, and Vitelline membrane outer layer protein I (VOMI): APZ42_030534, APZ42_019373, APZ42_008345, APZ42_028098, APZ42_013146, APZ42_032300, APZ42_022306, APZ42_011940, APZ42_031428, APZ42_027372, APZ42_024928, APZ42_023809, APZ42_019725, APZ42_019654, APZ42_026535
Mixed, incl. Calcium-dependent cysteine-type endopeptidase activity, and Glycosyltransferase family 92: APZ42_019373, APZ42_008345, APZ42_028098, APZ42_013146, APZ42_032300, APZ42_031428, APZ42_027372, APZ42_023809, APZ42_019725, APZ42_019654
